Organism: Homo sapiens

Components:
- CHRNB4 (Neuronal acetylcholine receptor subunit beta-4, UniProt P30926)
- GTF2I (General transcription factor II-I, UniProt P78347)
- TIGD6 (Tigger transposable element-derived protein 6, UniProt Q17RP2)
- C6orf89 (Bombesin receptor-activated protein C6orf89, UniProt Q6UWU4)
- RNF215 (RING finger protein 215, UniProt Q9Y6U7)

hu.MAP: huMAP3_10758.1
Evidence: machine learning method evidence used in automatic assertion (ECO:0008004)

Complex: Predicted complex C6orf89-CHRNB4-GTF2I-RNF215 and others
Complex Portal accession: CPX-20001